Lipopolysaccharide biosynthesis in Pontibacter korlensis

Class: Bacterial outer membrane biogenesis. Proteins placed by automatic annotation (unreviewed entries).

Member: 3-deoxy-8-phosphooctulonate synthase (EC 2.5.1.55). Genes: PKOR_17025 (A0A0E3UYH7)
  D-arabinose 5-phosphate + phosphoenolpyruvate + H2O = 3-deoxy-alpha-D-manno-2-octulosonate-8-phosphate + phosphate [RHEA:14053]
